Organism: Holdemanella porci. Proteins placed by automatic annotation (unreviewed entries).

Sub-pathway: phosphatidylglycerol from CDP-diacylglycerol
Step 1 of 2: CDP-diacylglycerol--glycerol-3-phosphate 1-phosphatidyltransferase (EC 2.7.8.5). Genes: pgsA (FYJ55_02200, A0A6N7VFF8)
  a CDP-1,2-diacyl-sn-glycerol + sn-glycerol 3-phosphate = a 1,2-diacyl-sn-glycero-3-phospho-(1'-sn-glycero-3'-phosphate) + CMP + H(+) [RHEA:12593]

Pathway: phosphatidylglycerol biosynthesis (phospholipid metabolism) in Holdemanella porci.
